Organism: Theobroma cacao
Source: CocoaCyc enzyme list, placed on PMN pathways by enzyme name (computationally predicted pathway/genome database)

Reactions in order:
1. a homogalacturonan + UDP-α-D-galacturonate => a homogalacturonan + UDP (EC 2.4.1.43)
   enzyme: UDP-D-galacturonate:1,4-a-poly-D-galacturonate 4-a-D-galacturonosyltransferase, encoded by Thecc.06G243700, Thecc.02G239100, Thecc.01G371600, Thecc.07G054700, Thecc.01G308100, Thecc.01G042500, Thecc.08G021600, Thecc.03G107200, Thecc.01G266700, Thecc.01G160400, Thecc.01G219000, Thecc.01G285400, Thecc.09G308500, Thecc.04G091600, Thecc.04G063300, Thecc.04G111700, Thecc.02G144600, Thecc.04G271500, Thecc.04G065900, Thecc.02G172400
2. S-adenosyl-L-methionine + a homogalacturonan => methyl-esterified homogalacturonan + S-adenosyl-L-homocysteine + H+ (EC 2.1.1)
   no enzyme is linked to this step in the database

Genes (20): Thecc.06G243700, Thecc.02G239100, Thecc.01G371600, Thecc.07G054700, Thecc.01G308100, Thecc.01G042500, Thecc.08G021600, Thecc.03G107200, Thecc.01G266700, Thecc.01G160400, Thecc.01G219000, Thecc.01G285400, Thecc.09G308500, Thecc.04G091600, Thecc.04G063300, Thecc.04G111700, Thecc.02G144600, Thecc.04G271500, Thecc.04G065900, Thecc.02G172400

The pathway described above is: homogalacturonan biosynthesis

Identifier: PWY-1061
Synonyms: pectin biosynthesis
Pathway class: Primary Cell Wall; Polysaccharide Biosynthesis
Linked pathways: UDP-α-D-galacturonate -> UDP-α-D-galacturonate biosynthesis II (from D-galacturonate) -> UDP-α-D-galacturonate biosynthesis I (from UDP-D-glucuronate)
Evidence in the reference record: experimental
References: PMID 11554482, 11553763, 10482684, 10805450, 15563616

Summary (from the reference record of this pathway):
Homogalacturonan (HGA) is a linear chain of 1,4-linked a-D-galacturonic acid residues in which some of the carboxyl groups are methyl esterified. HGA accounts for up to 60% of the pectin found in primary cell walls of all plants. To synthesize HGA, UDP-galacturonate is formed from UDP-glucuronate in the cytosol. UDP- galacturonate is then transported into the Golgi by a proposed UDP- galacturonate:UMP antiporter. The galacturonate residue is transferred onto a growing HGA chain. Some of the newly added galacturonate residues are methyl esterifed at the C-6 carboxyl group. Vesicles containing the newly synthesized HGA are targeted to and fuse with the plasmamembrane thereby releasing the HGA into the exocellular space for subsequent incorporation into the wall.
